L-arginine biosynthesis in Bartonella bovis 91-4

Class: Amino-acid biosynthesis. Proteins placed by automatic annotation (unreviewed entries).

Sub-pathway: N(2)-acetyl-L-ornithine from L-glutamate
Step 1 of 4: amino-acid N-acetyltransferase (EC 2.3.1.1); glutamate N-acetyltransferase (EC 2.3.1.35). Genes: argJ (BBbe_03370, N6VLW8)
  L-glutamate + acetyl-CoA = N-acetyl-L-glutamate + CoA + H(+) [RHEA:24292]
  N(2)-acetyl-L-ornithine + L-glutamate = N-acetyl-L-glutamate + L-ornithine [RHEA:15349]
Step 2 of 4: acetylglutamate kinase (EC 2.7.2.8). Genes: argB (BBbe_00560, N6VHP6)
  N-acetyl-L-glutamate + ATP = N-acetyl-L-glutamyl 5-phosphate + ADP [RHEA:14629]
Step 3 of 4: N-acetyl-gamma-glutamyl-phosphate reductase (EC 1.2.1.38). Genes: argC (BBbe_05850, N6UQ68)
  N-acetyl-L-glutamate 5-semialdehyde + phosphate + NADP(+) = N-acetyl-L-glutamyl 5-phosphate + NADPH + H(+) [RHEA:21588]
Step 4 of 4: acetylornithine transaminase (EC 2.6.1.11). Genes: argD (BBbe_00920, N6VHT9)
  N(2)-acetyl-L-ornithine + 2-oxoglutarate = N-acetyl-L-glutamate 5-semialdehyde + L-glutamate [RHEA:18049]

Sub-pathway: carbamoyl phosphate from bicarbonate
Step 1 of 1: carbamoyl-phosphate synthase (glutamine-hydrolyzing) (EC 6.3.5.5). Genes: carA (BBbe_09120, N6VJK1)
  hydrogencarbonate + L-glutamine + 2 ATP + H2O = carbamoyl phosphate + L-glutamate + 2 ADP + phosphate + 2 H(+) [RHEA:18633]
  L-glutamine + H2O = L-glutamate + NH4(+) [RHEA:15889]
Step 1 of 1: carbamoyl-phosphate synthase (glutamine-hydrolyzing) (EC 6.3.5.5); carbamoyl-phosphate synthase (ammonia) (EC 6.3.4.16). Genes: carB (BBbe_09140, N6UFB8)
  hydrogencarbonate + L-glutamine + 2 ATP + H2O = carbamoyl phosphate + L-glutamate + 2 ADP + phosphate + 2 H(+) [RHEA:18633]
  hydrogencarbonate + NH4(+) + 2 ATP = carbamoyl phosphate + 2 ADP + phosphate + 2 H(+) [RHEA:18029]
